Organism: Idiomarina zobellii. Proteins placed by automatic annotation (unreviewed entries).

Sub-pathway: N(2)-acetyl-L-ornithine from L-glutamate
Step 3 of 4: N-acetyl-gamma-glutamyl-phosphate reductase (EC 1.2.1.38). Genes: argC (AFK76_11515, A0A837NEY9)
  N-acetyl-L-glutamate 5-semialdehyde + phosphate + NADP(+) = N-acetyl-L-glutamyl 5-phosphate + NADPH + H(+) [RHEA:21588]
Step 4 of 4: acetylornithine transaminase (EC 2.6.1.11). Genes: argD (AFK76_11050, A0A837NER1)
  N(2)-acetyl-L-ornithine + 2-oxoglutarate = N-acetyl-L-glutamate 5-semialdehyde + L-glutamate [RHEA:18049]

Sub-pathway: carbamoyl phosphate from bicarbonate
Step 1 of 1: carbamoyl-phosphate synthase (glutamine-hydrolyzing) (EC 6.3.5.5). Genes: carA (AFK76_03015, A0A837NGT3)
  hydrogencarbonate + L-glutamine + 2 ATP + H2O = carbamoyl phosphate + L-glutamate + 2 ADP + phosphate + 2 H(+) [RHEA:18633]
  L-glutamine + H2O = L-glutamate + NH4(+) [RHEA:15889]
Step 1 of 1: carbamoyl-phosphate synthase (glutamine-hydrolyzing) (EC 6.3.5.5); carbamoyl-phosphate synthase (ammonia) (EC 6.3.4.16). Genes: carB (AFK76_03010, A0A837NJX8)
  hydrogencarbonate + L-glutamine + 2 ATP + H2O = carbamoyl phosphate + L-glutamate + 2 ADP + phosphate + 2 H(+) [RHEA:18633]
  hydrogencarbonate + NH4(+) + 2 ATP = carbamoyl phosphate + 2 ADP + phosphate + 2 H(+) [RHEA:18029]

Sub-pathway: L-arginine from L-ornithine and carbamoyl phosphate
Step 2 of 3: argininosuccinate synthase (EC 6.3.4.5). Genes: argG (AFK76_11530, A0A837N808)
  L-citrulline + L-aspartate + ATP = 2-(N(omega)-L-arginino)succinate + AMP + diphosphate + H(+) [RHEA:10932]
Step 3 of 3: argininosuccinate lyase (EC 4.3.2.1); amino-acid N-acetyltransferase (EC 2.3.1.1). Genes: argH (AFK76_11535, A0A837NFU1)
  2-(N(omega)-L-arginino)succinate = fumarate + L-arginine [RHEA:24020]
  L-glutamate + acetyl-CoA = N-acetyl-L-glutamate + CoA + H(+) [RHEA:24292]

Not placed at a step:
Other members. Genes: argR (AFK76_12300, A0A837N7N7)

Pathway: L-arginine biosynthesis (amino-acid biosynthesis) in Idiomarina zobellii.
